Organism: Hymenobacter jejuensis. Proteins placed by automatic annotation (unreviewed entries).

Sub-pathway: sirohydrochlorin from precorrin-2
Step 1 of 1: precorrin-2 dehydrogenase (EC 1.3.1.76). Genes: FHG12_17635 (A0A5B8A317)
  precorrin-2 + NAD(+) = sirohydrochlorin + NADH + 2 H(+) [RHEA:15613]

Pathway: siroheme biosynthesis (porphyrin-containing compound metabolism) in Hymenobacter jejuensis.
